Heme O biosynthesis in Tenacibaculum jejuense

Class: Porphyrin-containing compound metabolism. Proteins placed by automatic annotation (unreviewed entries).

Sub-pathway: heme O from protoheme
Step 1 of 1: heme o synthase (EC 2.5.1.141). Genes: ctaB (TJEJU_3894, A0A238UEV2)
  heme b + (2E,6E)-farnesyl diphosphate + H2O = Fe(II)-heme o + diphosphate [RHEA:28070]
